# Fatty acid biosynthesis - Vibrio campbellii ATCC BAA-1116
KEGG pathway vha00061
Organism: Vibrio campbellii ATCC BAA-1116 (Prokaryotes > Bacteria > other Gammaproteobacteria > Vibrio)
Projected from a reference pathway through KEGG orthologs, so not all of it need apply to this organism.
Class: Metabolism > Lipid metabolism

[Fatty acid biosynthesis, elongation (module M00083, complete in this genome)]
1. Acetyl-[acyl-carrier protein] + Malonyl-[acyl-carrier protein] => Acetoacetyl-[acp]. Acetyl-[acyl-carrier protein] + Malonyl-[acyl-carrier protein] <=> Acetoacetyl-[acp] + CO2 + Acyl-carrier protein (R04355, EC 2.3.1.179, 2.3.1.41). Catalysed by 3-oxoacyl-[acyl-carrier-protein] synthase I: VIBHAR_03105; 3-oxoacyl-[acyl-carrier-protein] synthase II: VIBHAR_02906.
2. Acetoacetyl-[acp] <=> (3R)-3-Hydroxybutanoyl-[acyl-carrier protein]. (3R)-3-Hydroxybutanoyl-[acyl-carrier protein] + NADP+ <=> Acetoacetyl-[acp] + NADPH + H+ (R04533, EC 1.1.1.100). Catalysed by 3-oxoacyl-[acyl-carrier protein] reductase: VIBHAR_02908, VIBHAR_05488, VIBHAR_06461.
3. (3R)-3-Hydroxybutanoyl-[acyl-carrier protein] <=> But-2-enoyl-[acyl-carrier protein]. (3R)-3-Hydroxybutanoyl-[acyl-carrier protein] <=> But-2-enoyl-[acyl-carrier protein] + H2O (R04428, EC 4.2.1.59). Catalysed by 3-hydroxyacyl-[acyl-carrier protein] dehydratase / trans-2-decenoyl-[acyl-carrier protein] isomerase: VIBHAR_02332; 3-hydroxyacyl-[acyl-carrier-protein] dehydratase: VIBHAR_03226.
4. But-2-enoyl-[acyl-carrier protein] <=> Butyryl-[acp]. Butyryl-[acp] + NAD+ <=> But-2-enoyl-[acyl-carrier protein] + NADH + H+ (R04429, EC 1.3.1.9). Catalysed by enoyl-[acyl-carrier protein] reductase / trans-2-enoyl-CoA reductase (NAD+): VIBHAR_02637, VIBHAR_05803.
5. Butyryl-[acp] + Malonyl-[acyl-carrier protein] => 3-Oxohexanoyl-[acp]. Butyryl-[acp] + Malonyl-[acyl-carrier protein] <=> 3-Oxohexanoyl-[acp] + CO2 + Acyl-carrier protein (R04952, EC 2.3.1.179, 2.3.1.41). Catalysed by 3-oxoacyl-[acyl-carrier-protein] synthase I: VIBHAR_03105; 3-oxoacyl-[acyl-carrier-protein] synthase II: VIBHAR_02906.
6. 3-Oxohexanoyl-[acp] <=> (3R)-3-Hydroxyhexanoyl-[acyl-carrier protein]. (3R)-3-Hydroxyhexanoyl-[acyl-carrier protein] + NADP+ <=> 3-Oxohexanoyl-[acp] + NADPH + H+ (R04953, EC 1.1.1.100). Catalysed by 3-oxoacyl-[acyl-carrier protein] reductase: VIBHAR_02908, VIBHAR_05488, VIBHAR_06461.
7. (3R)-3-Hydroxyhexanoyl-[acyl-carrier protein] <=> trans-Hex-2-enoyl-[acp]. (3R)-3-Hydroxyhexanoyl-[acyl-carrier protein] <=> trans-Hex-2-enoyl-[acp] + H2O (R04954, EC 4.2.1.59). Catalysed by 3-hydroxyacyl-[acyl-carrier protein] dehydratase / trans-2-decenoyl-[acyl-carrier protein] isomerase: VIBHAR_02332; 3-hydroxyacyl-[acyl-carrier-protein] dehydratase: VIBHAR_03226.
8. trans-Hex-2-enoyl-[acp] <=> Hexanoyl-[acp]. Hexanoyl-[acp] + NAD+ <=> trans-Hex-2-enoyl-[acp] + NADH + H+ (R04955, EC 1.3.1.9). Catalysed by enoyl-[acyl-carrier protein] reductase / trans-2-enoyl-CoA reductase (NAD+): VIBHAR_02637, VIBHAR_05803.
9. Hexanoyl-[acp] + Malonyl-[acyl-carrier protein] => 3-Oxooctanoyl-[acp]. Hexanoyl-[acp] + Malonyl-[acyl-carrier protein] <=> 3-Oxooctanoyl-[acp] + CO2 + Acyl-carrier protein (R04957, EC 2.3.1.179, 2.3.1.41). Catalysed by 3-oxoacyl-[acyl-carrier-protein] synthase I: VIBHAR_03105; 3-oxoacyl-[acyl-carrier-protein] synthase II: VIBHAR_02906.
10. 3-Oxooctanoyl-[acp] <=> (3R)-3-Hydroxyoctanoyl-[acyl-carrier protein]. (3R)-3-Hydroxyoctanoyl-[acyl-carrier protein] + NADP+ <=> 3-Oxooctanoyl-[acp] + NADPH + H+ (R04536, EC 1.1.1.100). Catalysed by 3-oxoacyl-[acyl-carrier protein] reductase: VIBHAR_02908, VIBHAR_05488, VIBHAR_06461.
11. (3R)-3-Hydroxyoctanoyl-[acyl-carrier protein] <=> trans-Oct-2-enoyl-[acp]. (3R)-3-Hydroxyoctanoyl-[acyl-carrier protein] <=> trans-Oct-2-enoyl-[acp] + H2O (R04537, EC 4.2.1.59). Catalysed by 3-hydroxyacyl-[acyl-carrier protein] dehydratase / trans-2-decenoyl-[acyl-carrier protein] isomerase: VIBHAR_02332; 3-hydroxyacyl-[acyl-carrier-protein] dehydratase: VIBHAR_03226.
12. trans-Oct-2-enoyl-[acp] <=> Octanoyl-[acp]. Octanoyl-[acp] + NAD+ <=> trans-Oct-2-enoyl-[acp] + NADH + H+ (R04958, EC 1.3.1.9). Catalysed by enoyl-[acyl-carrier protein] reductase / trans-2-enoyl-CoA reductase (NAD+): VIBHAR_02637, VIBHAR_05803.
13. Octanoyl-[acp] + Malonyl-[acyl-carrier protein] => 3-Oxodecanoyl-[acp]. Octanoyl-[acp] + Malonyl-[acyl-carrier protein] <=> 3-Oxodecanoyl-[acp] + CO2 + Acyl-carrier protein (R04960, EC 2.3.1.179, 2.3.1.41). Catalysed by 3-oxoacyl-[acyl-carrier-protein] synthase I: VIBHAR_03105; 3-oxoacyl-[acyl-carrier-protein] synthase II: VIBHAR_02906.
14. 3-Oxodecanoyl-[acp] <=> (3R)-3-Hydroxydecanoyl-[acyl-carrier protein]. (3R)-3-Hydroxydecanoyl-[acyl-carrier protein] + NADP+ <=> 3-Oxodecanoyl-[acp] + NADPH (R04534, EC 1.1.1.100). Catalysed by 3-oxoacyl-[acyl-carrier protein] reductase: VIBHAR_02908, VIBHAR_05488, VIBHAR_06461.
15. (3R)-3-Hydroxydecanoyl-[acyl-carrier protein] <=> trans-Dec-2-enoyl-[acp]. (3R)-3-Hydroxydecanoyl-[acyl-carrier protein] <=> trans-Dec-2-enoyl-[acp] + H2O (R04535, EC 4.2.1.59). Catalysed by 3-hydroxyacyl-[acyl-carrier protein] dehydratase / trans-2-decenoyl-[acyl-carrier protein] isomerase: VIBHAR_02332; 3-hydroxyacyl-[acyl-carrier-protein] dehydratase: VIBHAR_03226.
16. trans-Dec-2-enoyl-[acp] <=> Decanoyl-[acp]. Decanoyl-[acp] + NAD+ <=> trans-Dec-2-enoyl-[acp] + NADH + H+ (R04961, EC 1.3.1.9). Catalysed by enoyl-[acyl-carrier protein] reductase / trans-2-enoyl-CoA reductase (NAD+): VIBHAR_02637, VIBHAR_05803.
17. Decanoyl-[acp] + Malonyl-[acyl-carrier protein] => 3-Oxododecanoyl-[acp]. Decanoyl-[acp] + Malonyl-[acyl-carrier protein] <=> 3-Oxododecanoyl-[acp] + CO2 + Acyl-carrier protein (R04963, EC 2.3.1.179, 2.3.1.41). Catalysed by 3-oxoacyl-[acyl-carrier-protein] synthase I: VIBHAR_03105; 3-oxoacyl-[acyl-carrier-protein] synthase II: VIBHAR_02906.
18. 3-Oxododecanoyl-[acp] <=> (3R)-3-Hydroxydodecanoyl-[acyl-carrier protein]. (3R)-3-Hydroxydodecanoyl-[acyl-carrier protein] + NADP+ <=> 3-Oxododecanoyl-[acp] + NADPH + H+ (R04964, EC 1.1.1.100). Catalysed by 3-oxoacyl-[acyl-carrier protein] reductase: VIBHAR_02908, VIBHAR_05488, VIBHAR_06461.
19. (3R)-3-Hydroxydodecanoyl-[acyl-carrier protein] <=> trans-Dodec-2-enoyl-[acp]. (3R)-3-Hydroxydodecanoyl-[acyl-carrier protein] <=> trans-Dodec-2-enoyl-[acp] + H2O (R04965, EC 4.2.1.59). Catalysed by 3-hydroxyacyl-[acyl-carrier protein] dehydratase / trans-2-decenoyl-[acyl-carrier protein] isomerase: VIBHAR_02332; 3-hydroxyacyl-[acyl-carrier-protein] dehydratase: VIBHAR_03226.
20. trans-Dodec-2-enoyl-[acp] <=> Dodecanoyl-[acyl-carrier protein]. Dodecanoyl-[acyl-carrier protein] + NAD+ <=> trans-Dodec-2-enoyl-[acp] + NADH + H+ (R04724, EC 1.3.1.9). Catalysed by enoyl-[acyl-carrier protein] reductase / trans-2-enoyl-CoA reductase (NAD+): VIBHAR_02637, VIBHAR_05803.
21. Dodecanoyl-[acyl-carrier protein] + Malonyl-[acyl-carrier protein] => 3-Oxotetradecanoyl-[acp]. Dodecanoyl-[acyl-carrier protein] + Malonyl-[acyl-carrier protein] <=> 3-Oxotetradecanoyl-[acp] + CO2 + Acyl-carrier protein (R04726, EC 2.3.1.179, 2.3.1.41). Catalysed by 3-oxoacyl-[acyl-carrier-protein] synthase I: VIBHAR_03105; 3-oxoacyl-[acyl-carrier-protein] synthase II: VIBHAR_02906.
22. 3-Oxotetradecanoyl-[acp] <=> (3R)-3-Hydroxytetradecanoyl-[acyl-carrier protein]. (3R)-3-Hydroxytetradecanoyl-[acyl-carrier protein] + NADP+ <=> 3-Oxotetradecanoyl-[acp] + NADPH + H+ (R04566, EC 1.1.1.100). Catalysed by 3-oxoacyl-[acyl-carrier protein] reductase: VIBHAR_02908, VIBHAR_05488, VIBHAR_06461.
23. (3R)-3-Hydroxytetradecanoyl-[acyl-carrier protein] <=> trans-Tetradec-2-enoyl-[acp]. (3R)-3-Hydroxytetradecanoyl-[acyl-carrier protein] <=> trans-Tetradec-2-enoyl-[acp] + H2O (R04568, EC 4.2.1.59). Catalysed by 3-hydroxyacyl-[acyl-carrier protein] dehydratase / trans-2-decenoyl-[acyl-carrier protein] isomerase: VIBHAR_02332; 3-hydroxyacyl-[acyl-carrier-protein] dehydratase: VIBHAR_03226.
24. trans-Tetradec-2-enoyl-[acp] <=> Tetradecanoyl-[acp]. Tetradecanoyl-[acp] + NAD+ <=> trans-Tetradec-2-enoyl-[acp] + NADH + H+ (R04966, EC 1.3.1.9). Catalysed by enoyl-[acyl-carrier protein] reductase / trans-2-enoyl-CoA reductase (NAD+): VIBHAR_02637, VIBHAR_05803.
25. Tetradecanoyl-[acp] + Malonyl-[acyl-carrier protein] => 3-Oxohexadecanoyl-[acp]. Tetradecanoyl-[acp] + Malonyl-[acyl-carrier protein] <=> 3-Oxohexadecanoyl-[acp] + CO2 + Acyl-carrier protein (R04968, EC 2.3.1.179, 2.3.1.41). Catalysed by 3-oxoacyl-[acyl-carrier-protein] synthase I: VIBHAR_03105; 3-oxoacyl-[acyl-carrier-protein] synthase II: VIBHAR_02906.
26. 3-Oxohexadecanoyl-[acp] <=> (3R)-3-Hydroxypalmitoyl-[acyl-carrier protein]. (3R)-3-Hydroxypalmitoyl-[acyl-carrier protein] + NADP+ <=> 3-Oxohexadecanoyl-[acp] + NADPH + H+ (R04543, EC 1.1.1.100). Catalysed by 3-oxoacyl-[acyl-carrier protein] reductase: VIBHAR_02908, VIBHAR_05488, VIBHAR_06461.
27. (3R)-3-Hydroxypalmitoyl-[acyl-carrier protein] <=> trans-Hexadec-2-enoyl-[acp]. (3R)-3-Hydroxypalmitoyl-[acyl-carrier protein] <=> trans-Hexadec-2-enoyl-[acp] + H2O (R04544, EC 4.2.1.59). Catalysed by 3-hydroxyacyl-[acyl-carrier protein] dehydratase / trans-2-decenoyl-[acyl-carrier protein] isomerase: VIBHAR_02332; 3-hydroxyacyl-[acyl-carrier-protein] dehydratase: VIBHAR_03226.
28. trans-Hexadec-2-enoyl-[acp] <=> Hexadecanoyl-[acp]. Hexadecanoyl-[acp] + NAD+ <=> trans-Hexadec-2-enoyl-[acp] + NADH + H+ (R04969, EC 1.3.1.9). Catalysed by enoyl-[acyl-carrier protein] reductase / trans-2-enoyl-CoA reductase (NAD+): VIBHAR_02637, VIBHAR_05803.

[Fatty acid biosynthesis, initiation (module M00082, complete in this genome)]
1. Acetyl-CoA <=> Malonyl-CoA. ATP + Acetyl-CoA + HCO3- <=> ADP + Orthophosphate + Malonyl-CoA (R00742, EC 6.4.1.2). Catalysed by acetyl-CoA carboxylase, biotin carboxylase subunit: VIBHAR_00172; acetyl-CoA carboxylase carboxyl transferase subunit alpha: VIBHAR_03221; acetyl-CoA carboxylase carboxyl transferase subunit beta: VIBHAR_03100, VIBHAR_06018; acetyl-CoA carboxylase biotin carboxyl carrier protein: VIBHAR_00171.
2. Malonyl-CoA => Malonyl-[acyl-carrier protein]. Malonyl-CoA + Acyl-carrier protein <=> CoA + Malonyl-[acyl-carrier protein] (R01626, EC 2.3.1.39). Catalysed by [acyl-carrier-protein] S-malonyltransferase: VIBHAR_02909.
3. From the substrate of step 1: Acetyl-CoA => Acetyl-[acyl-carrier protein]. Reaction R01624. No gene is listed for this step.
4. Acetyl-[acyl-carrier protein] + Malonyl-[acyl-carrier protein] => Acetoacetyl-[acp]. Reaction R04355 (VIBHAR_03105, VIBHAR_02906), as in step 1 of module M00083.
* Alternative to steps 3-4: Acetyl-CoA + Malonyl-[acyl-carrier protein] => Acetoacetyl-[acp]. Acetyl-CoA + Malonyl-[acyl-carrier protein] <=> Acetoacetyl-[acp] + CoA + CO2 (R10707, EC 2.3.1.180). Catalysed by 3-oxoacyl-[acyl-carrier-protein] synthase III: VIBHAR_00675, VIBHAR_02910, VIBHAR_05699.

[Further reactions]
* Hexadecanoic acid => Palmitoyl-CoA. ATP + Hexadecanoic acid + CoA <=> AMP + Palmitoyl-CoA + Diphosphate (R01280, EC 6.2.1.3). Catalysed by long-chain-fatty-acid---CoA ligase: VIBHAR_00824, VIBHAR_01379, VIBHAR_03363.
* Acyl-[acyl-carrier protein] + Malonyl-[acyl-carrier protein] => 3-Oxoacyl-[acyl-carrier protein]. Acyl-[acyl-carrier protein] + Malonyl-[acyl-carrier protein] <=> 3-Oxoacyl-[acyl-carrier protein] + CO2 + Acyl-carrier protein (R02768, EC 2.3.1.179, 2.3.1.41). Catalysed by 3-oxoacyl-[acyl-carrier-protein] synthase I: VIBHAR_03105; 3-oxoacyl-[acyl-carrier-protein] synthase II: VIBHAR_02906.
* 3-Oxoacyl-[acyl-carrier protein] <=> (3R)-3-Hydroxyacyl-[acyl-carrier protein]. (3R)-3-Hydroxyacyl-[acyl-carrier protein] + NADP+ <=> 3-Oxoacyl-[acyl-carrier protein] + NADPH + H+ (R02767, EC 1.1.1.100). Catalysed by 3-oxoacyl-[acyl-carrier protein] reductase: VIBHAR_02908, VIBHAR_05488, VIBHAR_06461.
* (3R)-3-Hydroxyacyl-[acyl-carrier protein] <=> trans-2,3-Dehydroacyl-[acyl-carrier protein]. (3R)-3-Hydroxyacyl-[acyl-carrier protein] <=> trans-2,3-Dehydroacyl-[acyl-carrier protein] + H2O (R10208, EC 4.2.1.59). Catalysed by 3-hydroxyacyl-[acyl-carrier protein] dehydratase / trans-2-decenoyl-[acyl-carrier protein] isomerase: VIBHAR_02332; 3-hydroxyacyl-[acyl-carrier-protein] dehydratase: VIBHAR_03226.
* trans-2,3-Dehydroacyl-[acyl-carrier protein] <=> Acyl-[acyl-carrier protein]. Acyl-[acyl-carrier protein] + NAD+ <=> trans-2,3-Dehydroacyl-[acyl-carrier protein] + NADH + H+ (R01403, EC 1.3.1.9). Catalysed by enoyl-[acyl-carrier protein] reductase / trans-2-enoyl-CoA reductase (NAD+): VIBHAR_02637, VIBHAR_05803.
* Hexadecanoyl-[acp] + Malonyl-[acyl-carrier protein] => 3-Oxostearoyl-[acp]. Hexadecanoyl-[acp] + Malonyl-[acyl-carrier protein] <=> 3-Oxostearoyl-[acp] + Acyl-carrier protein + CO2 (R07762, EC 2.3.1.179, 2.3.1.41). Catalysed by 3-oxoacyl-[acyl-carrier-protein] synthase I: VIBHAR_03105; 3-oxoacyl-[acyl-carrier-protein] synthase II: VIBHAR_02906.
* 3-Oxostearoyl-[acp] <=> (3R)-3-Hydroxyoctadecanoyl-[acyl-carrier protein]. 3-Oxostearoyl-[acp] + NADPH + H+ <=> (3R)-3-Hydroxyoctadecanoyl-[acyl-carrier protein] + NADP+ (R07763, EC 1.1.1.100). Catalysed by 3-oxoacyl-[acyl-carrier protein] reductase: VIBHAR_02908, VIBHAR_05488, VIBHAR_06461.
* (3R)-3-Hydroxyoctadecanoyl-[acyl-carrier protein] <=> (2E)-Octadecenoyl-[acp]. (3R)-3-Hydroxyoctadecanoyl-[acyl-carrier protein] <=> (2E)-Octadecenoyl-[acp] + H2O (R07764, EC 2.3.1.-, 4.2.1.-). Catalysed by 3-hydroxyacyl-[acyl-carrier-protein] dehydratase: VIBHAR_03226.
* trans-Dec-2-enoyl-[acp] <=> cis-Dec-3-enoyl-[acp] (R07639, EC 5.3.3.14). Catalysed by 3-hydroxyacyl-[acyl-carrier protein] dehydratase / trans-2-decenoyl-[acyl-carrier protein] isomerase: VIBHAR_02332.
* Long-chain fatty acid => Long-chain acyl-CoA. ATP + Long-chain fatty acid + CoA <=> AMP + Diphosphate + Long-chain acyl-CoA (R00390, EC 6.2.1.3). Catalysed by long-chain-fatty-acid---CoA ligase: VIBHAR_00824, VIBHAR_01379, VIBHAR_03363.

[Other genes on the map]
* VIBHAR_00674: hypothetical protein [K02078]
* VIBHAR_02907: hypothetical protein [K02078]

[Modules complete in this genome]
* beta-Oxidation, acyl-CoA synthesis (M00086)
* Fatty acid biosynthesis, initiation (M00082)
* Fatty acid biosynthesis, elongation (M00083)
